A KEGG organism pathway
Organism: Marinobacter similis (Prokaryotes > Bacteria > other Gammaproteobacteria > Marinobacter)
The steps and any description are KEGG's general ones. This genome's genes are matched to them by orthology.

## Reactions
* (3S,6R)-6-Isopropenyl-3-methyl-2-oxo-oxepanone => (5R)-6-Hydroxy-5-isopropenyl-2-methylhexanoate. (3S,6R)-6-Isopropenyl-3-methyl-2-oxo-oxepanone + H2O <=> (5R)-6-Hydroxy-5-isopropenyl-2-methylhexanoate (R06391, EC 3.1.1.83). Catalysed by epsilon-lactone hydrolase: AU14_05420, AU14_10040, AU14_06435.
* (4R,7R)-4-Isopropenyl-7-methyl-2-oxo-oxepanone => (3R)-6-Hydroxy-3-isopropenyl-heptanoate. (4R,7R)-4-Isopropenyl-7-methyl-2-oxo-oxepanone + H2O <=> (3R)-6-Hydroxy-3-isopropenyl-heptanoate (R06390, EC 3.1.1.83). Catalysed by epsilon-lactone hydrolase: AU14_05420, AU14_10040, AU14_06435.
* (3S,6S)-6-Isopropenyl-3-methyl-2-oxo-oxepanone => (5S)-6-Hydroxy-5-isopropenyl-2-methylhexanoate. (3S,6S)-6-Isopropenyl-3-methyl-2-oxo-oxepanone + H2O <=> (5S)-6-Hydroxy-5-isopropenyl-2-methylhexanoate (R06393, EC 3.1.1.83). Catalysed by epsilon-lactone hydrolase: AU14_05420, AU14_10040, AU14_06435.
* (4S,7R)-4-Isopropenyl-7-methyl-2-oxo-oxepanone => (3S)-6-Hydroxy-3-isopropenyl-heptanoate. (4S,7R)-4-Isopropenyl-7-methyl-2-oxo-oxepanone + H2O <=> (3S)-6-Hydroxy-3-isopropenyl-heptanoate (R06392, EC 3.1.1.83). Catalysed by epsilon-lactone hydrolase: AU14_05420, AU14_10040, AU14_06435.

The pathway described above: Limonene and pinene degradation - Marinobacter similis
KEGG pathway msx00903
Class: Metabolism > Metabolism of terpenoids and polyketides
